A KEGG organism pathway
Organism: Altererythrobacter sp. B11 (Prokaryotes > Bacteria > Alphaproteobacteria > Altererythrobacter)
The steps and any description are KEGG's general ones. This genome's genes are matched to them by orthology.

## Interactions and regulation (reference wiring, genes placed by orthology)
- Key: -> activation, -| inhibition, => induced expression, =| repressed expression, --- binding, -+- dissociation, ..> indirect effect, -/- lost interaction, ... state change.
- AEB_P0089 [prtC] -| LL-37
- AEB_P1160 [acrA] --- AEB_P1161 [acrB]
- the complex of AEB_P1160 [acrA] + AEB_P1161 [acrB] --- AEB_P0606 [tolC]/AEB_P0107 [tolC]/AEB_P0118 [tolC]

## Genes
- AEB_P0089: conserved hypothetical protein [K01406; EC 3.4.24.40]
- AEB_P2122: N-acetylmuramoyl-L-alanine amidase [K01448; EC 3.5.1.28]
- AEB_P1056: protease [K04771; EC 3.4.21.107]
- AEB_P1601: peptidyl-prolyl cis-trans isomerase [K03767; EC 5.2.1.8]
- AEB_P1160: hemolysin D [K03585]
- AEB_P1161: multidrug efflux RND transporter permease subunit [K18138]
- AEB_P0606: membrane protein [K12340]
- AEB_P0107: conserved hypothetical protein [K12340]
- AEB_P0118: conserved hypothetical protein [K12340]

Name of this pathway: Cationic antimicrobial peptide (CAMP) resistance - Altererythrobacter sp. B11
KEGG pathway alb01503
Class: Human Diseases > Drug resistance: antimicrobial

Cationic antimicrobial peptides (CAMPs) play an important role in host defense against microbial infection and are key components of the innate immune response. These are found among all classes of life ranging from prokaryotes to humans. In addition to the natural peptides, thousands of synthetic variants have been produced. CAMPs weaken the integrity of the bacterial inner and outer membranes and subsequently kill bacterial cells. On the other hand, bacteria have developed a number of mechanisms against CAMPs. These resistance mechanisms include decreased affinity to CAMPs by substitution of anionic cell surface constituents with cationic molecules; biosynthesis and crosslinking of cell envelope components; external trapping mechanisms that bind or neutralize the CAMPs by direct secretion of proteins, or the release of CAMPs binding molecules from the host cell surface; membrane efflux pumps; and production of peptidases.
